KBase model GCF_001412615.1: Vitamin B6 metabolism
Organism: Pyrodictium delaneyi
3 reactions and 3 genes.
The model file names no subsystems; reactions are grouped by the subsystem or pathway that their identifiers have in BiGG, VMH, KEGG or MetaCyc, so a group may be only a fragment of its pathway.

reaction | equation | compartment | EC | gene rule | PMID
rxn03446_c0: O-Phospho-4-hydroxy-L-threonine phospho-lyase (adding water) | H2O + 4-(Phosphonooxy)-threonine => Phosphate + 4-Hydroxy-L-threonine | cytosol | 4.2.3.1 | thrC [Pyrde_RS09015] | -
rxn05144_c0: Pyridoxal 5-phosphate synthase | L-Glutamine + Glyceraldehyde3-phosphate + D-Ribulose5-phosphate => 3 H2O + Phosphate + Pyridoxal phosphate + L-Glutamate + H+ | cytosol | - | pdxT [Pyrde_RS02050] or pdxS [Pyrde_RS02055] | -
rxn01253_c0: Pyridoxamine:pyruvate aminotransferase | Pyruvate + PM => L-Alanine + Pyridoxal | cytosol | 2.6.1.30 | - | -